Pathway: N-Glycan biosynthesis - Bombus vancouverensis nearcticus
KEGG pathway bvan00510
Organism: Bombus vancouverensis nearcticus (Eukaryotes > Animals > Insects > Hymenoptera)
Derived from the reference map by orthology, which does not show that the pathway is active here.
Class: Metabolism > Glycan biosynthesis and metabolism

N-glycan precursor biosynthesis (module M00055, complete in this genome)
1. Dolichyl phosphate => N-Acetyl-D-glucosaminyldiphosphodolichol. UDP-N-acetyl-alpha-D-glucosamine + Dolichyl phosphate <=> UMP + N-Acetyl-D-glucosaminyldiphosphodolichol (R05969, EC 2.7.8.15). Catalysed by UDP-N-acetylglucosamine--dolichyl-phosphate N-acetylglucosaminephosphotransferase: Alg7 (117163284).
2. N-Acetyl-D-glucosaminyldiphosphodolichol => N,N'-Chitobiosyldiphosphodolichol. UDP-N-acetyl-D-glucosamine + N-Acetyl-D-glucosaminyldiphosphodolichol <=> UDP + N,N'-Chitobiosyldiphosphodolichol (R05970, EC 2.4.1.141). Catalysed by beta-1,4-N-acetylglucosaminyltransferase: 117156667, Alg13 (117162272); beta-1,4-N-acetylglucosaminyltransferase: Alg14 (117159623).
3. N,N'-Chitobiosyldiphosphodolichol => (GlcNAc)2 (Man)1 (PP-Dol)1. GDP-D-mannose + N,N'-Chitobiosyldiphosphodolichol <=> GDP + G00003 (R05972, EC 2.4.1.142). Catalysed by beta-1,4-mannosyltransferase: 117166536.
4. (GlcNAc)2 (Man)1 (PP-Dol)1 => (GlcNAc)2 (Man)2 (PP-Dol)1. GDP-D-mannose + G00003 <=> GDP + G00004 (R05973, EC 2.4.1.132). Catalysed by alpha-1,3/alpha-1,6-mannosyltransferase: Alg2 (117158887).
5. (GlcNAc)2 (Man)2 (PP-Dol)1 => (GlcNAc)2 (Man)3 (PP-Dol)1. GDP-D-mannose + G00004 <=> GDP + G00005 (R06238, EC 2.4.1.257). Catalysed by alpha-1,3/alpha-1,6-mannosyltransferase: Alg2.
6. (GlcNAc)2 (Man)3 (PP-Dol)1 => (GlcNAc)2 (Man)4 (PP-Dol)1. G00005 + GDP-D-mannose <=> G10526 + GDP (R06127, EC 2.4.1.131). Catalysed by alpha-1,2-mannosyltransferase: Alg11 (117160309).
7. (GlcNAc)2 (Man)4 (PP-Dol)1 => (GlcNAc)2 (Man)5 (PP-Dol)1. G10526 + GDP-D-mannose <=> G00006 + GDP (R06128, EC 2.4.1.131). Catalysed by alpha-1,2-mannosyltransferase: Alg11.
8. (GlcNAc)2 (Man)5 (PP-Dol)1 => (GlcNAc)2 (Man)6 (PP-Dol)1. Dolichyl phosphate D-mannose + G00006 <=> Dolichyl phosphate + G10595 (R06258, EC 2.4.1.258). Catalysed by alpha-1,3-mannosyltransferase: Alg3 (117163300).
9. (GlcNAc)2 (Man)6 (PP-Dol)1 => (GlcNAc)2 (Man)7 (PP-Dol)1. Dolichyl phosphate D-mannose + G10595 <=> Dolichyl phosphate + G10596 (R06259, EC 2.4.1.259). Catalysed by alpha-1,2-mannosyltransferase: Alg9 (117163444).
10. (GlcNAc)2 (Man)7 (PP-Dol)1 => (GlcNAc)2 (Man)8 (PP-Dol)1. Dolichyl phosphate D-mannose + G10596 <=> Dolichyl phosphate + G10597 (R06260, EC 2.4.1.260). Catalysed by alpha-1,6-mannosyltransferase: Alg12 (117166080).
11. (GlcNAc)2 (Man)8 (PP-Dol)1 => (GlcNAc)2 (Man)9 (PP-Dol)1. Dolichyl phosphate D-mannose + G10597 <=> Dolichyl phosphate + G00007 (R06261, EC 2.4.1.261). Catalysed by alpha-1,2-mannosyltransferase: Alg9.
12. From the substrate of step 1: Dolichyl phosphate => Dolichyl beta-D-glucosyl phosphate. UDP-glucose + Dolichyl phosphate <=> UDP + Dolichyl beta-D-glucosyl phosphate (R01005, EC 2.4.1.117). Catalysed by dolichyl-phosphate beta-glucosyltransferase: wol (117155648).
13. Dolichyl beta-D-glucosyl phosphate + (GlcNAc)2 (Man)9 (PP-Dol)1 => (Glc)1 (GlcNAc)2 (Man)9 (PP-Dol)1. Dolichyl D-glucosyl phosphate + G00007 <=> Dolichyl phosphate + G10598 (R06262, EC 2.4.1.267). Catalysed by alpha-1,3-glucosyltransferase: 117161379.
14. (Glc)1 (GlcNAc)2 (Man)9 (PP-Dol)1 => (Glc)2 (GlcNAc)2 (Man)9 (PP-Dol)1. Dolichyl D-glucosyl phosphate + G10598 <=> Dolichyl phosphate + G10599 (R06263, EC 2.4.1.265). Catalysed by alpha-1,3-glucosyltransferase: xit (117161079).
15. (Glc)2 (GlcNAc)2 (Man)9 (PP-Dol)1 => (Glc)3 (GlcNAc)2 (Man)9 (PP-Dol)1. Dolichyl D-glucosyl phosphate + G10599 <=> Dolichyl phosphate + G00008 (R06264, EC 2.4.1.256). Catalysed by alpha-1,2-glucosyltransferase: Alg10 (117166803).

N-glycan precursor trimming (module M00073, complete in this genome)
1. (Glc)3 (GlcNAc)2 (Man)9 (Asn)1 => (Glc)2 (GlcNAc)2 (Man)9 (Asn)1. H2O + G00009 <=> beta-D-Glucose + G00171 (R05979, EC 3.2.1.106). Catalysed by mannosyl-oligosaccharide glucosidase: GCS1 (117164363).
2. (Glc)2 (GlcNAc)2 (Man)9 (Asn)1 => (Glc)1 (GlcNAc)2 (Man)9 (Asn)1. H2O + G00171 <=> D-Glucose + G00010 (R05980, EC 3.2.1.207). Catalysed by mannosyl-oligosaccharide alpha-1,3-glucosidase: GCS2alpha (117155737).
3. (Glc)1 (GlcNAc)2 (Man)9 (Asn)1 => (GlcNAc)2 (Man)9 (Asn)1. H2O + G00010 <=> D-Glucose + G00011 (R05981, EC 3.2.1.207). Catalysed by mannosyl-oligosaccharide alpha-1,3-glucosidase: GCS2alpha.
4. (GlcNAc)2 (Man)9 (Asn)1 => (GlcNAc)2 (Man)8 (Asn)1. H2O + G00011 <=> D-Mannose + G10694 (R06722, EC 3.2.1.209). Catalysed by endoplasmic reticulum Man9GlcNAc2 1,2-alpha-mannosidase: alpha-Man-Ib (117155078).
5. (GlcNAc)2 (Man)8 (Asn)1 => (GlcNAc)2 (Man)5 (Asn)1. G10694 + 3 H2O <=> G00012 + 3 D-Mannose (R12479, EC 3.2.1.113). Catalysed by mannosyl-oligosaccharide alpha-1,2-mannosidase: 117164862.

N-glycan biosynthesis, complex type (module M00075, partly present)
1. (GlcNAc)3 (Man)5 (Asn)1 => (GlcNAc)3 (Man)3 (Asn)1. G00013 + 2 H2O <=> G00014 + 2 alpha-D-Mannose (R05984, EC 3.2.1.114). Catalysed by alpha-mannosidase II: alpha-Man-IIa (117157558).
2. (GlcNAc)3 (Man)3 (Asn)1 => (GlcNAc)4 (Man)3 (Asn)1. UDP-N-acetyl-D-glucosamine + G00014 <=> UDP + G00015 (R05985, EC 2.4.1.143). Catalysed by alpha-1,6-mannosyl-glycoprotein beta-1,2-N-acetylglucosaminyltransferase: Mgat2 (117166341).
3. (GlcNAc)4 (Man)3 (Asn)1 => (GlcNAc)5 (Man)3 (Asn)1. UDP-N-acetyl-D-glucosamine + G00015 <=> UDP + G00019 (R05986, EC 2.4.1.144). Catalysed by beta-1,4-mannosyl-glycoprotein beta-1,4-N-acetylglucosaminyltransferase: Mgat3 (117163283).
4. From the product of step 2: (GlcNAc)4 (Man)3 (Asn)1 => (GlcNAc)5 (Man)3 (Asn)1. UDP-N-acetyl-D-glucosamine + G00015 <=> UDP + G00020 (R05987, EC 2.4.1.145). Catalysed by alpha-1,3-mannosylglycoprotein beta-1,4-N-acetylglucosaminyltransferase A/B: Mgat4a (117159424).
5. (GlcNAc)5 (Man)3 (Asn)1 => (GlcNAc)6 (Man)3 (Asn)1. Reaction R05991. No gene is listed for this step.
6. (GlcNAc)6 (Man)3 (Asn)1 => (GlcNAc)7 (Man)3 (Asn)1. Reaction R05992. No gene is listed for this step.
7. From the product of step 2: (GlcNAc)4 (Man)3 (Asn)1 => Core fucose. GDP-L-fucose + G00015 <=> GDP + Core fucose (R05988, EC 2.4.1.68). Catalysed by glycoprotein 6-alpha-L-fucosyltransferase: FucT6 (117156157).
8. Core fucose => (Gal)2 (GlcNAc)4 (LFuc)1 (Man)3 (Asn)1. Reaction R05989. No gene is listed for this step.
9. (Gal)2 (GlcNAc)4 (LFuc)1 (Man)3 (Asn)1 => DS 3. Reaction R05990. No gene is listed for this step.

Further reactions
  (Glc)3 (GlcNAc)2 (Man)9 (PP-Dol)1 + Protein asparagine => Dolichyl diphosphate + (Glc)3 (GlcNAc)2 (Man)9 (Asn)1. Protein asparagine + G00008 <=> Dolichyl diphosphate + G00009 (R05976, EC 2.4.99.18). Catalysed by dolichyl-diphosphooligosaccharide---protein glycosyltransferase subunit 4: 117162001; dolichyl-diphosphooligosaccharide---protein glycosyltransferase: Stt3A (117156479), Stt3B (117161983); dolichyl-diphosphooligosaccharide---protein glycosyltransferase subunit 1 (ribophorin I): 117161722; dolichyl-diphosphooligosaccharide---protein glycosyltransferase subunit 2 (ribophorin II): OstDelta (117158563); dolichyl-diphosphooligosaccharide---protein glycosyltransferase subunit DAD1/OST2: Dad1 (117154564); dolichyl-diphosphooligosaccharide---protein glycosyltransferase subunit DDOST/WBP1: Ost48 (117154519); dolichyl-diphosphooligosaccharide---protein glycosyltransferase subunit MAGT1/TUSC3: Ostgamma (117164723); oligosaccharyltransferase complex subunit OSTC: 117155201; transmembrane protein 258: kud (117153283); dolichyl-diphosphooligosaccharide--protein glycosyltransferase subunit KCP2: 117161184.
  Dolichol => Dolichyl phosphate. CTP + Dolichol <=> CDP + Dolichyl phosphate (R01018, EC 2.7.1.108). Catalysed by dolichol kinase: Dolk (117166226).
  GDP-mannose + Dolichyl phosphate => Dolichyl phosphate D-mannose. GDP-mannose + Dolichyl phosphate <=> GDP + Dolichyl phosphate D-mannose (R01009, EC 2.4.1.83). Catalysed by dolichol-phosphate mannosyltransferase: Dpm1 (117155833); dolichol-phosphate mannosyltransferase subunit 3: Dpm3 (117153593).
  (GlcNAc)2 (Man)5 (Asn)1 => (GlcNAc)3 (Man)5 (Asn)1. UDP-N-acetyl-D-glucosamine + G00012 <=> UDP + G00013 (R05983, EC 2.4.1.101). Catalysed by alpha-1,3-mannosyl-glycoprotein beta-1,2-N-acetylglucosaminyltransferase: Mgat1 (117161083).
  Dolichyl diphosphate => Dolichyl phosphate. Dolichyl diphosphate + H2O <=> Dolichyl phosphate + Orthophosphate (R01004, EC 3.6.1.43). Catalysed by dolichyldiphosphatase: 117154964.
  Polyprenol => Dolichol. Dolichol + NADP+ <=> Polyprenol + NADPH + H+ (R12299, EC 1.3.1.94). Catalysed by 3-oxo-5-alpha-steroid 4-dehydrogenase 3 / polyprenol reductase: 117164846.
  ditrans,polycis-Polyprenal => Dolichal. Dolichal + NADP+ <=> ditrans,polycis-Polyprenal + NADPH + H+ (R13444, EC 1.3.1.94). Catalysed by 3-oxo-5-alpha-steroid 4-dehydrogenase 3 / polyprenol reductase: 117164846.

Interactions and regulation (reference wiring, genes placed by orthology)
  Key: -> activation, -| inhibition, => induced expression, =| repressed expression, --- binding, -+- dissociation, ..> indirect effect, -/- lost interaction, ... state change.
  alpha-Man-Ib is linked to 117164862 [MAN1A_C] (relation type not given)
  117164862 [MAN1A_C] is linked to Mgat1 (relation type not given)

Modules complete in this genome
  N-glycan precursor biosynthesis (M00055)
  N-glycosylation by oligosaccharyltransferase (M00072)
  N-glycan precursor trimming (M00073)
